# Phytohormone action > abscisic acid > biosynthesis > xanthoxin oxidase molybdopterin sulfurase (ABA3)

Organism: Chenopodium quinoa
Source: MapMan bin assignment (PLAZA 5.0)

Genes assigned to this bin (2):
- LOC110704929 (molybdenum cofactor sulfurase-like)
- LOC110698612 (molybdenum cofactor sulfurase-like)

Identifier: 11.1.1.6
Parent bin: Phytohormone action > abscisic acid > biosynthesis
